Organism: Homo sapiens
Modification: phosphorylation
Evidence: text mining, prediction, high-throughput screens or automatic expansion of pathway diagrams; not curated as such by hand; the effect may be indirect

Proteins and sites reported downstream:
- IRS1: Ser307 [REACH; PMID 26468734]

Upstream protein: PCMT1
Protein name: Protein-L-isoaspartate(D-aspartate) O-methyltransferase